Molybdopterin biosynthesis in Halotia branconii CENA392

Genome GCF_029953635.1 (Cyanobacteriota); 10 of 12 orthologous groups present.

- ModA, ABC-type molybdate transport system, periplasmic component (COG0725): QI031_RS05280 (WP_281484159.1, 276 aa), QI031_RS08885 (WP_281484820.1, 265 aa)
- ModB, ABC-type molybdate transport system, permease component (COG4149): QI031_RS05285 (WP_281484160.1, 626 aa)
- MoaA, GTP 3',8-cyclase MoaA (COG2896; EC 4.1.99.22): QI031_RS05175 (WP_281484139.1, 328 aa)
  GTP + AH2 + S-adenosyl-L-methionine = (8S)-3',8-cyclo-7,8-dihydroguanosine 5'-triphosphate + 5'-deoxyadenosine + L-methionine + A + H(+)
- MoaC, Molybdenum cofactor biosynthesis enzyme MoaC (COG0315; EC 4.6.1.17): QI031_RS23305 (WP_281486104.1, 168 aa)
  (8S)-3',8-cyclo-7,8-dihydroguanosine 5'-triphosphate = cyclic pyranopterin phosphate + diphosphate
- MoaE, Molybdopterin synthase catalytic subunit MoaE (COG0314; EC 2.8.1.12): QI031_RS27245 (WP_281482696.1, 163 aa)
  2 [molybdopterin-synthase sulfur-carrier protein]-C-terminal-Gly-aminoethanethioate + cyclic pyranopterin phosphate + H2O = molybdopterin + 2 [molybdopterin-synthase sulfur-carrier protein]-C-terminal Gly-Gly + 2 H(+)
- MoaD, Molybdopterin synthase sulfur carrier subunit MoaD (COG1977; EC 2.8.1.12): QI031_RS14750 (WP_281485865.1, 91 aa), QI031_RS27400 (WP_281482722.1, 86 aa)
  2 [molybdopterin-synthase sulfur-carrier protein]-C-terminal-Gly-aminoethanethioate + cyclic pyranopterin phosphate + H2O = molybdopterin + 2 [molybdopterin-synthase sulfur-carrier protein]-C-terminal Gly-Gly + 2 H(+)
- MobA, Molybdopterin-guanine dinucleotide biosynthesis protein A (COG0746; EC 2.7.7.77): QI031_RS00860 (WP_281483357.1, 203 aa)
  Mo-molybdopterin + GTP + H(+) = Mo-molybdopterin guanine dinucleotide + diphosphate
- ThiF, Molybdopterin biosynthesis adenylyltransferase (COG0476; EC 2.7.7.80): QI031_RS04040 (WP_281483931.1, 266 aa), QI031_RS15670 (WP_281480590.1, 390 aa), QI031_RS19465 (WP_281481303.1, 373 aa)
  [molybdopterin-synthase sulfur-carrier protein]-C-terminal Gly-Gly + ATP + H(+) = [molybdopterin-synthase sulfur-carrier protein]-C-terminal Gly-Gly-AMP + diphosphate
- MoeA, Molybdopterin Mo-transferase (COG0303; EC 2.10.1.1): QI031_RS23545 (WP_281482027.1, 410 aa)
  adenylyl-molybdopterin + molybdate = Mo-molybdopterin + AMP + H(+)
- MoaB, Molybdopterin adenylyltransferase MoaB/MogA (COG0521; EC 2.7.7.75): QI031_RS29000 (WP_281482999.1, 168 aa)
  molybdopterin + ATP + H(+) = adenylyl-molybdopterin + diphosphate
Not found in this genome: ModC (COG4148), MobB (COG1763)
